Organism: Populus trichocarpa
Source: MapMan bin assignment (PLAZA 5.0)

Genes assigned to this bin (1):
- LOC7493871 (xylulose 5-phosphate/phosphate translocator, chloroplastic)

MapMan bin: Secondary metabolism > terpenoids > methylerythritol phosphate (MEP) pathway > 1-deoxy-d-xylulose 5-phosphate import > D-xylulose 5-phosphate transporter
Identifier: 9.1.2.1.2
Parent bin: Secondary metabolism > terpenoids > methylerythritol phosphate (MEP) pathway > 1-deoxy-d-xylulose 5-phosphate import
